A KEGG organism pathway
Organism: Atopobium sp. oral taxon 416 (Prokaryotes > Bacteria > Actinomycetota > Atopobium)
The steps and any description are KEGG's general ones. This genome's genes are matched to them by orthology.

Genes:
* J4859_05285: UvrD-helicase domain-containing protein [K03657; EC 5.6.2.4]
* J4859_07020: UvrD-helicase domain-containing protein [K03657; EC 5.6.2.4]
* xseA (J4859_07895): exodeoxyribonuclease VII large subunit [K03601; EC 3.1.11.6]
* J4859_06665: exodeoxyribonuclease VII small subunit [K03602; EC 3.1.11.6]
* xseB (J4859_07900): exodeoxyribonuclease VII small subunit [K03602; EC 3.1.11.6]
* recJ (J4859_08075): single-stranded-DNA-specific exonuclease RecJ [K07462; EC 3.1.-.-]
* ssb (J4859_00410): single-stranded DNA-binding protein [K03111]
* dnaE (J4859_06435): DNA polymerase III subunit alpha [K02337; EC 2.7.7.7]
* dnaN (J4859_00070): DNA polymerase III subunit beta [K02338; EC 2.7.7.7]
* dnaX (J4859_00515): DNA polymerase III subunit gamma/tau [K02343; EC 2.7.7.7]
* holA (J4859_08530): DNA polymerase III subunit delta [K02340; EC 2.7.7.7]
* J4859_03150: DNA polymerase III subunit delta' [K02341; EC 2.7.7.7]
* ligA (J4859_12005): NAD-dependent DNA ligase LigA [K01972; EC 6.5.1.2]

Name of this pathway: Mismatch repair - Atopobium sp. oral taxon 416
KEGG pathway atb03430
Class: Genetic Information Processing > Replication and repair
